Organism: Oryza brachyantha
Source: MapMan bin assignment (PLAZA 5.0)

Genes assigned to this bin (1):
- LOC102702831 (cullin-4)

MapMan bin: Protein homeostasis > ubiquitin-proteasome system > ubiquitin-fold protein conjugation > Cullin-based ubiquitylation complexes > CUL4-DDB1 E3 ubiquitin ligase complexes > scaffold component CUL4
Identifier: 19.2.2.8.3.1
Parent bin: Protein homeostasis > ubiquitin-proteasome system > ubiquitin-fold protein conjugation > Cullin-based ubiquitylation complexes > CUL4-DDB1 E3 ubiquitin ligase complexes
